IMP biosynthesis via salvage pathway in Moraxella caviae

Class: Purine metabolism. Proteins placed by automatic annotation (unreviewed entries).

Sub-pathway: IMP from hypoxanthine
Step 1 of 1: hypoxanthine phosphoribosyltransferase (EC 2.4.2.8). Genes: B0181_08235 (A0A1S9ZYN6)
  GMP + diphosphate = guanine + 5-phospho-alpha-D-ribose 1-diphosphate [RHEA:25424]
  IMP + diphosphate = hypoxanthine + 5-phospho-alpha-D-ribose 1-diphosphate [RHEA:17973]
